Protein pupylation in Nesterenkonia xinjiangensis

Class: Protein modification. Proteins placed by automatic annotation (unreviewed entries).

Other members. Genes: pafA (HNR09_002828, A0A7Z0KDA1)
